Organism: Mycetocola reblochoni REB411. Proteins placed by automatic annotation (unreviewed entries).

Member: phosphatidylglycerol--prolipoprotein diacylglyceryl transferase (EC 2.5.1.145). Genes: lgt (FM119_05305, A0A1R4J5F8)
  L-cysteinyl-[prolipoprotein] + a 1,2-diacyl-sn-glycero-3-phospho-(1'-sn-glycerol) = an S-1,2-diacyl-sn-glyceryl-L-cysteinyl-[prolipoprotein] + sn-glycerol 1-phosphate + H(+) [RHEA:56712]

Pathway: lipoprotein biosynthesis (diacylglyceryl transfer) (protein modification) in Mycetocola reblochoni REB411.
